Target: Ckm
Organism: Rattus norvegicus (translated from human by orthology)
Evidence: text mining, prediction, high-throughput screens or automatic expansion of pathway diagrams; not curated as such by hand
Identifier: A0A0G2JSP8

Text-mined or predicted regulation:
1. Myod1 induces transcription of Ckm [ExTRI; PMID 1313772, 17487425, 18211587, 8262151, 9001211, 9016574, 9235903, 9690516]
2. Myog induces transcription of Ckm [ExTRI; PMID 1313772, 15930130, 2163343, 23732671, 8262151, 8393137]
3. A6IGC9 induces transcription of Ckm [GEREDB, PAZAR, DoRothEA confidence D; PMID 8816499, 12760745, 9571041]
4. Tcf3 induces transcription of Ckm [ExTRI, GEREDB; PMID 12493738, 18211587]
5. A0A8I6A0M5 induces transcription of Ckm [ExTRI; PMID 1847137]
6. Ascl1 (Achaete-scute homolog 1) induces transcription of Ckm [GEREDB; PMID 1314394]
7. Ascl2 (Achaete-scute homolog 2) induces transcription of Ckm [GEREDB; PMID 1314394]
8. Hes1 (Transcription factor HES-1) induces transcription of Ckm [ExTRI; PMID 10607593]
9. Id1 (DNA-binding protein inhibitor ID-1) represses transcription of Ckm [ExTRI, GEREDB; PMID 9235903]
10. Id3 (DNA-binding protein inhibitor ID-3) induces transcription of Ckm [ExTRI; PMID 9016574]
11. Jun (Transcription factor Jun) induces transcription of Ckm [ExTRI; PMID 1313772]
12. Maz induces transcription of Ckm [ExTRI; PMID 18710939]
13. Nfatc1 induces transcription of Ckm [ExTRI; PMID 15930130]
14. Nfix induces transcription of Ckm [ExTRI; PMID 20178747]
15. Nfkb1 induces transcription of Ckm [ExTRI; PMID 8247545]
16. Nr3c2 induces transcription of Ckm [ExTRI; PMID 21797989]
17. Nr4a1 (Nuclear receptor subfamily 4 group A member 1) induces transcription of Ckm [ExTRI; PMID 9020856]
18. Pax7 induces transcription of Ckm [ExTRI; PMID 20178747]
19. Rcor2 (REST corepressor 2) induces transcription of Ckm [ExTRI; PMID 8393137]
20. Sp1 (Transcription factor Sp1) induces transcription of Ckm [ExTRI; PMID 8382608]
21. Tcf21 induces transcription of Ckm [ExTRI; PMID 12493738]
22. Twist2 (Twist-related protein 2) represses transcription of Ckm [ExTRI, GEREDB; PMID 18211587]
23. Transcription factors without a cited paper, each regulates transcription of Ckm: A0A8I5ZMQ8, A6ILF7, B0BMU5, Egr1, Ep300, Jund, Rad21, Taf1, Tcf12 [ENCODE-distal]; A6IHU9, Fos [PAZAR, DoRothEA confidence D]; Adnp [ReMap, DoRothEA confidence D]